Organism: Hathewaya histolytica. Proteins placed by automatic annotation (unreviewed entries).

Member: tRNA (guanine(46)-N(7))-methyltransferase (EC 2.1.1.33). Genes: trmB (NCTC503_00869, A0A4U9R3X3)
  guanosine(46) in tRNA + S-adenosyl-L-methionine = N(7)-methylguanosine(46) in tRNA + S-adenosyl-L-homocysteine [RHEA:42708]

Pathway: N(7)-methylguanine-tRNA biosynthesis (trna modification) in Hathewaya histolytica.
